A KEGG organism pathway
Organism: Metapseudomonas furukawaii (Prokaryotes > Bacteria > other Gammaproteobacteria > Metapseudomonas)
Projected from a reference pathway through KEGG orthologs, so not all of it need apply to this organism.

Reaction sequence 1 (genes listed for only part of it):
(1) Oxaloacetate + Propanoyl-CoA <=> 2-Methylcitrate. 2-Methylcitrate + CoA <=> Propanoyl-CoA + Oxaloacetate + H2O (R00931, EC 2.3.3.5). Catalysed by 2-methylcitrate synthase: KF707C_19710.
(2) 2-Methylcitrate => 2-Methyl-trans-aconitate. 2-Methylcitrate <=> 2-Methyl-trans-aconitate + H2O (R11263, EC 4.2.1.117). Catalysed by 2-methylcitrate dehydratase (2-methyl-trans-aconitate forming): KF707C_19720.
(3) 2-Methyl-trans-aconitate => (Z)-But-2-ene-1,2,3-tricarboxylate. Reaction R11264. No gene is listed for this step.
Alternative to steps 2-3: 2-Methylcitrate => (Z)-But-2-ene-1,2,3-tricarboxylate. 2-Methylcitrate <=> (Z)-But-2-ene-1,2,3-tricarboxylate + H2O (R04424, EC 4.2.1.79). Catalysed by 2-methylcitrate dehydratase: KF707C_24140.
(4) (Z)-But-2-ene-1,2,3-tricarboxylate <=> (2S,3R)-3-Hydroxybutane-1,2,3-tricarboxylate. (2S,3R)-3-Hydroxybutane-1,2,3-tricarboxylate <=> (Z)-But-2-ene-1,2,3-tricarboxylate + H2O (R04425, EC 4.2.1.99). Catalysed by aconitate hydratase 2 / 2-methylisocitrate dehydratase: KF707C_19970; aconitate hydratase A / 2-methylisocitrate dehydratase: KF707C_18800.
(5) (2S,3R)-3-Hydroxybutane-1,2,3-tricarboxylate <=> Succinate. (2S,3R)-3-Hydroxybutane-1,2,3-tricarboxylate <=> Pyruvate + Succinate (R00409, EC 4.1.3.30). Catalysed by isocitrate/methylisocitrate lyase: KF707C_26410; methylisocitrate lyase: KF707C_19700.
(6) Succinate => Fumarate. Quinone + Succinate <=> Hydroquinone + Fumarate (R02164, EC 1.3.5.1). Catalysed by succinate dehydrogenase flavoprotein subunit: KF707C_34000; succinate dehydrogenase iron-sulfur subunit: KF707C_33990; succinate dehydrogenase cytochrome b subunit: KF707C_34020; succinate dehydrogenase membrane anchor subunit: KF707C_34010.
(7) Fumarate => (S)-Malate. (S)-Malate <=> Fumarate + H2O (R01082, EC 4.2.1.2). Catalysed by fumarate hydratase, class I: KF707C_46450; fumarate hydratase, class II: KF707C_42970.
(8) (S)-Malate => Oxaloacetate. (S)-Malate + NAD+ <=> Oxaloacetate + NADH + H+ (R00342, EC 1.1.1.37). Catalysed by malate dehydrogenase: KF707C_33500. Alternatively: (S)-Malate + Quinone <=> Oxaloacetate + Hydroquinone (R00361, EC 1.1.5.4). Catalysed by malate dehydrogenase (quinone): KF707C_25720, KF707C_47730.

Further reactions:
Propanoyl-CoA <=> Propenoyl-CoA. Electron-transferring flavoprotein + Propanoyl-CoA <=> Reduced electron-transferring flavoprotein + Propenoyl-CoA (R04432, EC 1.3.8.1). Catalysed by butyryl-CoA dehydrogenase: KF707C_25220.
Propenoyl-CoA <=> 3-Hydroxypropionyl-CoA. 3-Hydroxypropionyl-CoA <=> Propenoyl-CoA + H2O (R03045, EC 4.2.1.17). Catalysed by enoyl-CoA hydratase: KF707C_25230, KF707C_30290, KF707C_30420; 3-hydroxyacyl-CoA dehydrogenase / enoyl-CoA hydratase / 3-hydroxybutyryl-CoA epimerase: KF707C_33260; 3-hydroxyacyl-CoA dehydrogenase / enoyl-CoA hydratase / 3-hydroxybutyryl-CoA epimerase / enoyl-CoA isomerase: KF707C_34520.
3-Oxopropanoate => Acetyl-CoA. 3-Oxopropanoate + CoA + NAD+ <=> Acetyl-CoA + CO2 + NADH + H+ (R00705, EC 1.2.1.18, 1.2.1.27). Catalysed by malonate-semialdehyde dehydrogenase (acetylating) / methylmalonate-semialdehyde dehydrogenase: KF707C_13260, KF707C_30280, KF707C_50190.
3-Oxopropanoate => Acetyl-CoA. 3-Oxopropanoate + CoA + NADP+ <=> Acetyl-CoA + CO2 + NADPH + H+ (R00706, EC 1.2.1.18). Catalysed by malonate-semialdehyde dehydrogenase (acetylating) / methylmalonate-semialdehyde dehydrogenase: KF707C_13260, KF707C_30280, KF707C_50190.
Propanoyl-CoA <=> Propionyladenylate. Propionyladenylate + CoA <=> AMP + Propanoyl-CoA (R00926, EC 6.2.1.1). Catalysed by acetyl-CoA synthetase: KF707C_13660, KF707C_25190, KF707C_30270, KF707C_48950.
Propionyladenylate <=> Propanoate. ATP + Propanoate <=> Diphosphate + Propionyladenylate (R01354, EC 6.2.1.1). Catalysed by acetyl-CoA synthetase: KF707C_13660, KF707C_25190, KF707C_30270, KF707C_48950.
Propanoate <=> Propanoyl-CoA. ATP + Propanoate + CoA <=> ADP + Orthophosphate + Propanoyl-CoA (R00920, EC 6.2.1.13). Catalysed by acetate---CoA ligase (ADP-forming): KF707C_17610.
Propanoyl phosphate <=> Propanoyl-CoA. Propanoyl-CoA + Orthophosphate <=> Propanoyl phosphate + CoA (R00921, EC 2.3.1.8). Catalysed by phosphate acetyltransferase: KF707C_47430.
Thiamin diphosphate + 2-Oxobutanoate => 2-(alpha-Hydroxypropyl)thiamine diphosphate. 2-Oxobutanoate + Thiamin diphosphate <=> 2-(alpha-Hydroxypropyl)thiamine diphosphate + CO2 (R10996, EC 1.2.4.4). Catalysed by 2-oxoisovalerate dehydrogenase E1 component subunit alpha: KF707C_47080; 2-oxoisovalerate dehydrogenase E1 component subunit beta: KF707C_47070.
2-(alpha-Hydroxypropyl)thiamine diphosphate + Enzyme N6-(lipoyl)lysine <=> Enzyme N6-(S-propyldihydrolipoyl)lysine + Thiamin diphosphate (R10997, EC 1.2.4.4). Catalysed by 2-oxoisovalerate dehydrogenase E1 component subunit alpha: KF707C_47080; 2-oxoisovalerate dehydrogenase E1 component subunit beta: KF707C_47070.
Enzyme N6-(S-propyldihydrolipoyl)lysine => Enzyme N6-(dihydrolipoyl)lysine + Propanoyl-CoA. Propanoyl-CoA + Enzyme N6-(dihydrolipoyl)lysine <=> CoA + Enzyme N6-(S-propyldihydrolipoyl)lysine (R10998, EC 2.3.1.168). Catalysed by 2-oxoisovalerate dehydrogenase E2 component (dihydrolipoyl transacylase): KF707C_47060.
Enzyme N6-(dihydrolipoyl)lysine => Enzyme N6-(lipoyl)lysine. Enzyme N6-(dihydrolipoyl)lysine + NAD+ <=> Enzyme N6-(lipoyl)lysine + NADH + H+ (R07618, EC 1.8.1.4). Catalysed by dihydrolipoyl dehydrogenase: KF707C_33960.
Propanoate <=> Propanoyl-CoA. Acetyl-CoA + Propanoate <=> Acetate + Propanoyl-CoA (R00928, EC 2.8.3.1). Catalysed by propionate CoA-transferase: KF707C_4580.
Propanoate <=> Propanoyl phosphate. ATP + Propanoate <=> ADP + Propanoyl phosphate (R01353, EC 2.7.2.1). Catalysed by acetate kinase: KF707C_47420.
3-Oxopropanoate <=> beta-Alanine. L-Alanine + 3-Oxopropanoate <=> Pyruvate + beta-Alanine (R00907, EC 2.6.1.18). Catalysed by beta-alanine--pyruvate transaminase: KF707C_50210, KF707C_55610.
Acetyl-CoA => Malonyl-CoA. ATP + Acetyl-CoA + HCO3- <=> ADP + Orthophosphate + Malonyl-CoA (R00742, EC 6.4.1.2). Catalysed by acetyl-CoA carboxylase, biotin carboxylase subunit: KF707C_51140; acetyl-CoA carboxylase carboxyl transferase subunit alpha: KF707C_45170; acetyl-CoA carboxylase carboxyl transferase subunit beta: KF707C_35530; acetyl-CoA carboxylase biotin carboxyl carrier protein: KF707C_51130.
(S)-Methylmalonate semialdehyde => Propanoyl-CoA. (S)-Methylmalonate semialdehyde + CoA + NAD+ <=> Propanoyl-CoA + CO2 + NADH + H+ (R00935, EC 1.2.1.27). Catalysed by malonate-semialdehyde dehydrogenase (acetylating) / methylmalonate-semialdehyde dehydrogenase: KF707C_13260, KF707C_30280, KF707C_50190.
Succinate <=> Succinyl-CoA. ATP + Succinate + CoA <=> ADP + Orthophosphate + Succinyl-CoA (R00405, EC 6.2.1.5). Catalysed by succinyl-CoA synthetase alpha subunit: KF707C_33940; succinyl-CoA synthetase beta subunit: KF707C_33950.
Methylglyoxal => Hydroxyacetone. Methylglyoxal + NADPH + H+ <=> Hydroxyacetone + NADP+ (R02528, EC 1.1.1.-). Catalysed by NADP-dependent alcohol dehydrogenase: KF707C_45440.
(S)-Lactate <=> Lactoyl-CoA. Lactoyl-CoA + Propanoate <=> (S)-Lactate + Propanoyl-CoA (R01449, EC 2.8.3.1). Catalysed by propionate CoA-transferase: KF707C_4580.

This pathway is Propanoate metabolism - Metapseudomonas furukawaii.
KEGG pathway pfuw00640
Class: Metabolism > Carbohydrate metabolism

Modules complete in this genome:
Methylcitrate cycle (M00982)
